Organism: Oryza alta
Source: MapMan bin assignment (PLAZA 5.0)

Genes assigned to this bin (2):
- GWHGAZTO000089
- GWHGAZTO021757

MapMan bin: Nucleotide metabolism > deoxynucleotides > salvage pathway > thymidine kinase (TK1)
Identifier: 6.3.2.1
Parent bin: Nucleotide metabolism > deoxynucleotides > salvage pathway
